Organism: Pontibacter ramchanderi. Proteins placed by automatic annotation (unreviewed entries).

Member: N-acetylmuramic acid 6-phosphate etherase (EC 4.2.1.126). Genes: murQ (BD749_3730, A0A2N3U710), murQ (BD749_3340, A0A2N3U9S2)
  N-acetyl-D-muramate 6-phosphate + H2O = N-acetyl-D-glucosamine 6-phosphate + (R)-lactate [RHEA:26410]

Pathway: N-acetylmuramate degradation (amino-sugar metabolism) in Pontibacter ramchanderi.
